A KEGG organism pathway
Organism: Glutamicibacter arilaitensis (Prokaryotes > Bacteria > Actinomycetota > Glutamicibacter)
Derived from the reference map by orthology, which does not show that the pathway is active here.

Genes:
* AARI_03700: single-stranded DNA-binding protein [K03111]
* ssb (AARI_18650): single-stranded DNA-binding protein [K03111]
* ssb (AARI_34010): single-stranded DNA-binding protein [K03111]
* AARI_pI00010: single-stranded DNA-binding protein [K03111]
* recF (AARI_00030): DNA replication and repair protein RecF [K03629]
* recO (AARI_16780): DNA repair protein RecO [K03584]
* recR (AARI_03170): recombination protein recR [K06187]
* recA (AARI_11010): RecA bacterial DNA recombination protein [K03553]
* polA (AARI_19350): DNA polymerase I [K02335; EC 2.7.7.7]
* ruvA (AARI_17470): Holliday junction ATP-dependent DNA helicase RuvA [K03550]
* ruvB (AARI_17460): Holliday junction ATP-dependent DNA helicase RuvB [K03551; EC 5.6.2.4]
* ruvC (AARI_17480): crossover junction endodeoxyribonuclease RuvC [K01159; EC 3.1.21.10]
* recG (AARI_14440): putative ATP-dependent DNA helicase RecG [K03655; EC 5.6.2.4]
* dnaE (AARI_20640): DNA polymerase III subunit alpha [K02337; EC 2.7.7.7]
* dnaN (AARI_00020): DNA polymerase III subunit beta [K02338; EC 2.7.7.7]
* dnaX (AARI_03180): DNA polymerase III, subunits gamma and tau [K02343; EC 2.7.7.7]
* holA (AARI_16950): DNA polymerase III subunit delta [K02340; EC 2.7.7.7]
* AARI_05190: putative DNA polymerase III subunit delta prime [K02341; EC 2.7.7.7]
* AARI_13030: putative DNA polymerase III subunit epsilon [K02342; EC 2.7.7.7]
* AARI_18340: putative DNA polymerase III subunit epsilon [K02342; EC 2.7.7.7]
* AARI_21390: putative DNA polymerase III subunit epsilon [K02342; EC 2.7.7.7]
* AARI_33870: putative exonuclease [K02342; EC 2.7.7.7]
* priA (AARI_17060): putative primosomal protein PriA [K04066; EC 5.6.2.4]

This pathway is Homologous recombination - Glutamicibacter arilaitensis.
KEGG pathway aai03440
Class: Genetic Information Processing > Replication and repair

Homologous recombination (HR) is essential for the accurate repair of DNA double-strand breaks (DSBs), potentially lethal lesions. HR takes place in the late S-G2 phase of the cell cycle and involves the generation of a single-stranded region of DNA, followed by strand invasion, formation of a Holliday junction, DNA synthesis using the intact strand as a template, branch migration and resolution. It is investigated that RecA/Rad51 family proteins play a central role. The breast cancer susceptibility protein Brca2 and the RecQ helicase BLM (Bloom syndrome mutated) are tumor suppressors that maintain genome integrity, at least in part, through HR.
